Membrane Metabolism in Thioclava indica DT23 4
Subsystem of EMBL GEMs Thioclava indica DT23 4, a genome-scale metabolic model of Thioclava indica DT23 4. It holds 10 reactions and 1 gene.
The model file names no subsystems; reactions are grouped by the subsystem or pathway that their identifiers have in BiGG, VMH, KEGG or MetaCyc, so a group may be only a fragment of its pathway.

reaction | equation | compartment | EC | gene rule | PMID
FASm220 | 3 H+ + (S)-Methylmalonyl-CoA + 2 Nicotinamide adenine dinucleotide phosphate - reduced + Arachidic acid => CO2 + Coenzyme A + H2O + 2 Nicotinamide adenine dinucleotide phosphate + Methyl behenic acid | cytosol | - | WP_038133243.1 | -
FASm240 | 3 H+ + (S)-Methylmalonyl-CoA + 2 Nicotinamide adenine dinucleotide phosphate - reduced + Methyl behenic acid => CO2 + Coenzyme A + H2O + 2 Nicotinamide adenine dinucleotide phosphate + Dimethyl lignoceric acid | cytosol | - | WP_038133243.1 | -
FASm260 | 3 H+ + (S)-Methylmalonyl-CoA + 2 Nicotinamide adenine dinucleotide phosphate - reduced + Dimethyl lignoceric acid => CO2 + Coenzyme A + H2O + 2 Nicotinamide adenine dinucleotide phosphate + Tri-methyl hexacosanoate | cytosol | - | WP_038133243.1 | -
FASm280 | 3 H+ + (S)-Methylmalonyl-CoA + 2 Nicotinamide adenine dinucleotide phosphate - reduced + Tri-methyl hexacosanoate => CO2 + Coenzyme A + H2O + 2 Nicotinamide adenine dinucleotide phosphate + Tetra-methyl octacosanoate | cytosol | - | WP_038133243.1 | -
PDIMAS | 2 H+ + 2 Tetra-methyl octacosanoate + Phthiocerol A => 2 H2O + Phthiocerol dimycocerosate A (Mtb) | cytosol | - | - | -
GGLUCT2 | 5 L Glutamyl L alanine => L-Alanine + 5-Oxoproline | cytosol | - | - | -
PREPTHS | 14 H+ + 2 Malonyl-CoA + 2 (S)-Methylmalonyl-CoA + 10 Nicotinamide adenine dinucleotide phosphate - reduced + Eicosanoyl-ACP (n-C20:0) => 2 CO2 + 4 Coenzyme A + 5 H2O + 10 Nicotinamide adenine dinucleotide phosphate + Phthiocerol precursor bound ACP | cytosol | - | - | -
PREPHACPH | H2O + Phthiocerol precursor bound ACP => Acyl carrier protein + H+ + Phthiocerol precursor | cytosol | - | - | -
PHTHDLS | H+ + Phthiocerol precursor => CO2 + Phthiodolone | cytosol | - | - | -
PHTHS | S-Adenosyl-L-methionine + Nicotinamide adenine dinucleotide phosphate - reduced + Phthiodolone => S-Adenosyl-L-homocysteine + Nicotinamide adenine dinucleotide phosphate + Phthiocerol A | cytosol | - | - | -